Isopentenyl diphosphate biosynthesis via DXP pathway in Populus tomentosa

Class: Isoprenoid biosynthesis. Proteins placed by automatic annotation (unreviewed entries).

Other members. Genes: MCT (Potri.004G230200, A0A385JHZ7)
